EMBL GEMs Erythrobacter vulgaris: genome-scale metabolic model of Erythrobacter vulgaris
Built automatically with CarveMe from the RefSeq genome (Machado et al. 2018, PMID 30192979).

The model has 1338 reactions, 1006 metabolites and 565 genes. Metabolites by compartment: cytosol 736, periplasm 154, extracellular space 116.
The model file names no subsystems; reactions are grouped by the subsystem or pathway that their identifiers have in BiGG, VMH, KEGG or MetaCyc, so a group may be only a fragment of its pathway.

Subsystems (reactions, genes):
- Glycerophospholipid metabolism: 119, 18
- Exchange and demand reactions: 116, 0
- Cofactor and Prosthetic Group Biosynthesis: 113, 86
- Cell Envelope Biosynthesis: 110, 36
- Transport, Inner Membrane: 83, 20
- Nucleotide Salvage Pathway: 59, 40
- Transport, Outer Membrane Porin: 54, 4
- Membrane Lipid Metabolism: 53, 28
- Alternate Carbon Metabolism: 49, 39
- Transport: 42, 20
- Transport, extracellular: 34, 12
- Inorganic Ion Transport and Metabolism: 32, 16
- Arginine and proline metabolism: 29, 25
- Murein Recycling: 25, 14
- Purine and Pyrimidine Biosynthesis: 23, 21
- Valine, leucine, and isoleucine metabolism: 20, 18
- Tyrosine, Tryptophan, and Phenylalanine Metabolism: 19, 20
- Oxidative Phosphorylation: 16, 21
- Cysteine Metabolism: 14, 19
- Reactions with no subsystem: 14, 10
- Histidine metabolism: 14, 16
- PHAs Metabolism: 14, 2
- Methionine Metabolism: 13, 12
- Threonine and Lysine Metabolism: 13, 16
- Pentose phosphate pathway: 13, 10
- Glycolysis / Gluconeogenesis: 13, 13
- Murein Biosynthesis: 12, 6
- Folate Metabolism: 11, 9
- Transport, Outer Membrane: 10, 5
- Citric Acid Cycle: 10, 9
- Membrane Metabolism: 10, 1
- Glycine and Serine Metabolism: 9, 9
- Amino acids and related molecules: 8, 6
- Pyruvate metabolism: 7, 7
- Alanine and Aspartate Metabolism: 7, 6
- Vitamins and Cofactor Biosynthesis: 6, 4
- Lysine metabolism: 6, 6
- Fatty acid activation: 6, 5
- Anaplerotic Reactions: 6, 7
- Lipids: 5, 3
- Nitrogen metabolism: 5, 2
- Methylglyoxal Metabolism: 5, 5
- Glutamate metabolism: 5, 7
- Tyrosine metabolism: 4, 2
- Amino Acid Metabolism: 4, 5
- Carbohydrates and related molecules: 4, 4
- Valine, leucine and isoleucine degradation: 4, 2
- Glycine, serine, alanine, and threonine metabolism: 4, 4
- Fatty Acid Degradation: 3, 6
- Butanoate metabolism: 3, 2
- Nucleotide Metabolism: 3, 3
- TCA cycle: 3, 2
- Sulfur metabolism: 3, 3
- Purine metabolism: 3, 0
- Polyprenyl Metabolism: 3, 2
- Fatty Acid Metabolism: 3, 0
- Central Metabolism: 3, 4
- Galactose metabolism: 3, 1
- Glucan Metabolism: 3, 1
- Nucleotides and nucleic acids: 3, 4
- Nucleotides: 2, 3
- Glycerolipid metabolism: 2, 3
- Redox Metabolism: 2, 3
- Starch and sucrose metabolism: 2, 2
- Aromatic Compound degradation: 2, 0
- Cellulose Metabolism: 2, 1
- Folate biosynthesis: 2, 1
- Riboflavin metabolism: 2, 2
- Glutathione metabolism: 2, 1
- Fructose and mannose metabolism: 2, 2
- NAD Metabolism: 2, 2
- Biomass and maintenance functions: 2, 2
- Respiration: 2, 2
- Aromatic Compounds Degradation, B Ketoadipate pathway: 1, 0
- Benzoate degradation: 1, 1
- Aminosugars metabolism: 1, 0
- Carbohydrate Metabolism: 1, 0
- Coenzymes and prosthetic groups: 1, 1
- beta-Alanine metabolism: 1, 0
- Glycine, serine and threonine metabolism: 1, 1
- Alternate Carbon and Nitrogen source, Amines and Polyamines Metabolism: 1, 1
- Other Amino Acid Metabolism: 1, 1
- Pyrimidine metabolism: 1, 1
- Respiratory chain: 1, 2
- Glyoxylate and dicarboxylate metabolism: 1, 1
- Calvin cycle/Pentose phosphate pathway: 1, 1
- Laminarine Metabolism: 1, 1
- Inositol phosphate metabolism: 1, 1
- 1 2 Propanediol Catabolism: 1, 1
- Inositol Metabolism: 1, 1
- Propanoate metabolism: 1, 0
- Other: 1, 0
- Photorespiration/Glyoxylate Degredation: 1, 1
- Secondary transporters: 1, 1
- Alanine, aspartate and glutamate metabolism: 1, 0
- Oxidoreduction of electron transfer metabolites: 1, 0
- Cofactor and Prosthetic Group Metabolism: 1, 3

Biomass reaction Biomass reaction: 0.000215957 10-Formyltetrahydrofolate + 0.497466 L-Alanine + 0.000215957 S-Adenosyl-L-methionine + 0.286451 L-Arginine + 0.233442 L-Asparagine + 0.233442 L-Aspartate + 52.4155 ATP + 0.00504062 Calcium + 0.00504062 Chloride + 0.000557809 Coenzyme A + 9.68419e-05 Co2+ + 0.129292 CTP + 0.000686609 Cu2+ + 0.0886878 L-Cysteine + 0.0253397 DATP + 0.0261638 DCTP + 0.0261638 DGTP + 0.0253397 DTTP + 0.000215957 Flavin adenine dinucleotide oxidized + 0.00650293 Fe2+ + 0.00756142 Fe3+ + 0.254849 L-Glutamine + 0.254849 L-Glutamate + 0.59329 Glycine + 0.208303 GTP + 47.0666 H2O + 0.0917461 L-Histidine + 0.281354 L-Isoleucine + 0.189029 Potassium + 0.436303 L-Leucine + 0.332324 L-Lysine + 0.148832 L-Methionine + 0.00840103 Magnesium + 0.000215957 5,10-Methylenetetrahydrofolate + 0.000669178 Mn2+ + 9.68419e-05 Menaquinol 8 + 0.00177318 Nicotinamide adenine dinucleotide + 0.000432883 Nicotinamide adenine dinucleotide phosphate + 0.179414 L-Phenylalanine + 0.214074 L-Proline + 0.000215957 Pyridoxal 5'-phosphate + 0.000215957 Riboflavin + 0.208977 L-Serine + 0.004201 Sulfate + 0.000215957 5,6,7,8-Tetrahydrofolate + 0.000215957 Thiamine diphosphate + 0.245675 L-Threonine + 0.0550478 L-Tryptophan + 0.133541 L-Tyrosine + 0.0968419 Undecaprenyl-diphospho-N-acetylmuramoyl-(N-acetylglucosamine)-L-ala-D-glu-meso-2,6-diaminopimeloyl-D-ala-D-ala + 0.139553 UTP + 0.409798 L-Valine + 0.000330231 Zinc => 52.2462 ADP + 52.2462 H+ + 52.242 Phosphate + 0.749462 Diphosphate